S-adenosylmethioninamine biosynthesis in Klebsormidium nitens

Class: Amine and polyamine biosynthesis. Proteins placed by automatic annotation (unreviewed entries).

Sub-pathway: S-adenosylmethioninamine from S-adenosyl-L-methionine
Step 1 of 1: adenosylmethionine decarboxylase (EC 4.1.1.50). Genes: KFL_000310060 (A0A1Y1HLG4)
  S-adenosyl-L-methionine + H(+) = S-adenosyl 3-(methylsulfanyl)propylamine + CO2 [RHEA:15981]
